Photobacterium_phosphoreum_MAG_03_testmultiplegenomes (TheMEMOLab/SalmonMicrobialGenomeAtlas_SMGA): Reactions with no subsystem (part 2 of 4)
Organism: Photobacterium phosphoreum
324 reactions and 289 genes.

- Glycerol 3-phosphate + CDP-1,2-dioctadec-11-enoylglycerol <=> CMP + Phosphatidylglycerophosphate (dioctadec-11-enoyl, n-C18:1) in the cytosol. Phosphatidylglycerol synthase n C18 1 (EC 2.7.8.5), encoded by Photobacterium_phosphoreum_MAG_03__testmultiplegenomes.RAST.CDS.4222.
- H2O + Phosphatidylglycerophosphate (dioctadec-11-enoyl, n-C18:1) => H+ + Phosphate + Phosphatidylglycerol (dioctadec-11-enoyl, n-C18:1) in the cytosol. phosphatidylglycerol phosphate phosphatase periplasm n C18 1 (EC 3.1.3.27), encoded by Photobacterium_phosphoreum_MAG_03__testmultiplegenomes.RAST.CDS.3179 or Photobacterium_phosphoreum_MAG_03__testmultiplegenomes.RAST.CDS.3795.
- L-Serine + CDP-1,2-dioctadec-11-enoylglycerol => 2 H+ + CMP + Phosphatidylserine (dioctadec-11-enoyl, n-C18:1) in the cytosol. Phosphatidylserine syntase n C18 1 (EC 2.7.8.8), encoded by Photobacterium_phosphoreum_MAG_03__testmultiplegenomes.RAST.CDS.274 or Photobacterium_phosphoreum_MAG_03__testmultiplegenomes.RAST.CDS.963.
- 2 H+ + Phosphatidylserine (dioctadec-11-enoyl, n-C18:1) => CO2 + Phosphatidylethanolamine (dioctadec-11-enoyl, n-C18:1) in the cytosol. Phosphatidylserine decarboxylase n C18 1 (EC 4.1.1.65), encoded by Photobacterium_phosphoreum_MAG_03__testmultiplegenomes.RAST.CDS.1439 or Photobacterium_phosphoreum_MAG_03__testmultiplegenomes.RAST.CDS.454 or Photobacterium_phosphoreum_MAG_03__testmultiplegenomes.RAST.CDS.598 or Photobacterium_phosphoreum_MAG_03__testmultiplegenomes.RAST.CDS.658 or Photobacterium_phosphoreum_MAG_03__testmultiplegenomes.RAST.CDS.1792 or Photobacterium_phosphoreum_MAG_03__testmultiplegenomes.RAST.CDS.1852.
- H2O + 1-octadec-11-enoyl-sn-glycerol 3-phosphate <=> 2 H+ + Glycerol 3-phosphate + Octadecenoate (n-C18:1) in the cytosol. Lysophospholipase L1 2 acylglycerophosphotidate n C18 1 periplasm (EC 3.1.1.5), encoded by Photobacterium_phosphoreum_MAG_03__testmultiplegenomes.RAST.CDS.653 or Photobacterium_phosphoreum_MAG_03__testmultiplegenomes.RAST.CDS.1669 or Photobacterium_phosphoreum_MAG_03__testmultiplegenomes.RAST.CDS.955.
- Glycerol 3-phosphate + Menaquinone 8 => Dihydroxyacetone phosphate + Menaquinol 8 in the cytosol. glycerol 3 phosphate dehydrogenase menaquinone 8 (EC 1.1.99.5), encoded by (Photobacterium_phosphoreum_MAG_03__testmultiplegenomes.RAST.CDS.4926 or Photobacterium_phosphoreum_MAG_03__testmultiplegenomes.RAST.CDS.602) or (Photobacterium_phosphoreum_MAG_03__testmultiplegenomes.RAST.CDS.4961 and Photobacterium_phosphoreum_MAG_03__testmultiplegenomes.RAST.CDS.4960).
- H2O + Dihydroxyacetone phosphate => Phosphate + Dihydroxyacetone in the cytosol. Glycerone phosphate phosphohydrolase (EC 3.1.3.1, 3.1.3.2), encoded by Photobacterium_phosphoreum_MAG_03__testmultiplegenomes.RAST.CDS.2469 or Photobacterium_phosphoreum_MAG_03__testmultiplegenomes.RAST.CDS.2680.
- Menaquinol 8 + Dimethyl sulfoxide <=> H2O + Menaquinone 8 + Dimethyl sulfide in the cytosol. Dimethyl sulfoxide reductase Menaquinol 8, encoded by Photobacterium_phosphoreum_MAG_03__testmultiplegenomes.RAST.CDS.3692 or Photobacterium_phosphoreum_MAG_03__testmultiplegenomes.RAST.CDS.3690 or Photobacterium_phosphoreum_MAG_03__testmultiplegenomes.RAST.CDS.3691.
- 2-Demethylmenaquinol 8 + Dimethyl sulfoxide <=> H2O + Dimethyl sulfide + 2-Demethylmenaquinone 8 in the cytosol. Dimethyl sulfoxide reductase Demethylmenaquinol 8, encoded by Photobacterium_phosphoreum_MAG_03__testmultiplegenomes.RAST.CDS.3692 or Photobacterium_phosphoreum_MAG_03__testmultiplegenomes.RAST.CDS.3690 or Photobacterium_phosphoreum_MAG_03__testmultiplegenomes.RAST.CDS.3691.
- Fumarate + 2-Demethylmenaquinol 8 <=> Succinate + 2-Demethylmenaquinone 8 in the cytosol. fumarate reductase (EC 1.3.99.1), encoded by Photobacterium_phosphoreum_MAG_03__testmultiplegenomes.RAST.CDS.1847 and Photobacterium_phosphoreum_MAG_03__testmultiplegenomes.RAST.CDS.1846 and Photobacterium_phosphoreum_MAG_03__testmultiplegenomes.RAST.CDS.3413 and Photobacterium_phosphoreum_MAG_03__testmultiplegenomes.RAST.CDS.3414.
- H+ + NADH + 2-Demethylmenaquinone 8 => NAD+ + 2-Demethylmenaquinol 8 in the cytosol. quinone reductase (EC 1.6.5.2, 1.6.5.3), encoded by Photobacterium_phosphoreum_MAG_03__testmultiplegenomes.RAST.CDS.4198 or Photobacterium_phosphoreum_MAG_03__testmultiplegenomes.RAST.CDS.2096 or Photobacterium_phosphoreum_MAG_03__testmultiplegenomes.RAST.CDS.3613 or Photobacterium_phosphoreum_MAG_03__testmultiplegenomes.RAST.CDS.2199.
- H+ + 2-Demethylmenaquinol 8 + Trimethylamine N-oxide <=> H2O + 2-Demethylmenaquinone 8 + Trimethylamine in the cytosol. Trimethylamine N oxide reductase demethylmenaquinol 8, encoded by Photobacterium_phosphoreum_MAG_03__testmultiplegenomes.RAST.CDS.3692 or Photobacterium_phosphoreum_MAG_03__testmultiplegenomes.RAST.CDS.3690 or Photobacterium_phosphoreum_MAG_03__testmultiplegenomes.RAST.CDS.3691.
- H+ + Menaquinol 8 + Trimethylamine N-oxide <=> H2O + Menaquinone 8 + Trimethylamine in the cytosol. Trimethylamine N oxide reductase menaquinol 8, encoded by Photobacterium_phosphoreum_MAG_03__testmultiplegenomes.RAST.CDS.4727 or (Photobacterium_phosphoreum_MAG_03__testmultiplegenomes.RAST.CDS.2766 or Photobacterium_phosphoreum_MAG_03__testmultiplegenomes.RAST.CDS.3640 or Photobacterium_phosphoreum_MAG_03__testmultiplegenomes.RAST.CDS.3870) or (Photobacterium_phosphoreum_MAG_03__testmultiplegenomes.RAST.CDS.3639 or Photobacterium_phosphoreum_MAG_03__testmultiplegenomes.RAST.CDS.3871 or Photobacterium_phosphoreum_MAG_03__testmultiplegenomes.RAST.CDS.2037 or Photobacterium_phosphoreum_MAG_03__testmultiplegenomes.RAST.CDS.2765) or Photobacterium_phosphoreum_MAG_03__testmultiplegenomes.RAST.CDS.4726.
- dhor_S + Menaquinone 8 => Orotate + Menaquinol 8 in the cytosol. dihydroorotic acid menaquinone 8 (EC 1.3.3.1), encoded by Photobacterium_phosphoreum_MAG_03__testmultiplegenomes.RAST.CDS.831.
- Fumarate + Menaquinol 8 <=> Succinate + Menaquinone 8 in the cytosol. fumarate reductase (EC 1.3.99.1), encoded by Photobacterium_phosphoreum_MAG_03__testmultiplegenomes.RAST.CDS.1846 and Photobacterium_phosphoreum_MAG_03__testmultiplegenomes.RAST.CDS.3414 and Photobacterium_phosphoreum_MAG_03__testmultiplegenomes.RAST.CDS.3413 and Photobacterium_phosphoreum_MAG_03__testmultiplegenomes.RAST.CDS.1847.
- L-Lactate + Menaquinone 8 => Pyruvate + Menaquinol 8 in the cytosol. L Lactate dehydrogenase menaquinone (EC 1.1.2.3), encoded by Photobacterium_phosphoreum_MAG_03__testmultiplegenomes.RAST.CDS.865.
- H+ + NADH + Menaquinone 8 => NAD+ + Menaquinol 8 in the cytosol. NADH dehydrogenase menaquinone 8 0 protons (EC 1.6.5.3), encoded by Photobacterium_phosphoreum_MAG_03__testmultiplegenomes.RAST.CDS.2199 or Photobacterium_phosphoreum_MAG_03__testmultiplegenomes.RAST.CDS.2096 or Photobacterium_phosphoreum_MAG_03__testmultiplegenomes.RAST.CDS.3613 or Photobacterium_phosphoreum_MAG_03__testmultiplegenomes.RAST.CDS.4198.
- H+ + Succinate + L-Cystathionine <=> L-Cysteine + O-Succinyl-L-homoserine in the cytosol. R02508 (EC 2.5.1.48), encoded by Photobacterium_phosphoreum_MAG_03__testmultiplegenomes.RAST.CDS.4834.
- H2O + glycys <=> Glycine + L-Cysteine in the cytosol. Gly Cys aminopeptidase (EC 3.4.11.2), encoded by Photobacterium_phosphoreum_MAG_03__testmultiplegenomes.RAST.CDS.1181 or Photobacterium_phosphoreum_MAG_03__testmultiplegenomes.RAST.CDS.834 or (Photobacterium_phosphoreum_MAG_03__testmultiplegenomes.RAST.CDS.1025 or Photobacterium_phosphoreum_MAG_03__testmultiplegenomes.RAST.CDS.3896) or (Photobacterium_phosphoreum_MAG_03__testmultiplegenomes.RAST.CDS.2237 or Photobacterium_phosphoreum_MAG_03__testmultiplegenomes.RAST.CDS.2236).
- H2O + L glycinylglutamate <=> L-Glutamate + Glycine in the cytosol. methionyl aminopeptidase, encoded by Photobacterium_phosphoreum_MAG_03__testmultiplegenomes.RAST.CDS.1181 or Photobacterium_phosphoreum_MAG_03__testmultiplegenomes.RAST.CDS.834 or (Photobacterium_phosphoreum_MAG_03__testmultiplegenomes.RAST.CDS.3896 or Photobacterium_phosphoreum_MAG_03__testmultiplegenomes.RAST.CDS.1025) or (Photobacterium_phosphoreum_MAG_03__testmultiplegenomes.RAST.CDS.2237 or Photobacterium_phosphoreum_MAG_03__testmultiplegenomes.RAST.CDS.2236).
- ATP + L-Glutamate + 10-Formyltetrahydrofolate => H+ + ADP + Phosphate + 10-Formyltetrahydrofolyl L-glutamate in the cytosol. 10 Formyltetrahydrofolate L glutamate ligase ADP forming (EC 6.3.2.12, 6.3.2.17), encoded by Photobacterium_phosphoreum_MAG_03__testmultiplegenomes.RAST.CDS.3127 and Photobacterium_phosphoreum_MAG_03__testmultiplegenomes.RAST.CDS.3127.
- H+ + L-Glutamate + L-3-Cyanoalanine => H2O + CO2 + Gamma-Glutamyl-3-aminopropiononitrile in the cytosol. gamma glutamyltranspeptidase family protein (EC 2.3.2.2), encoded by Photobacterium_phosphoreum_MAG_03__testmultiplegenomes.RAST.CDS.652 or Photobacterium_phosphoreum_MAG_03__testmultiplegenomes.RAST.CDS.1251.
- H2O + alaglu <=> L-Glutamate + L-Alanine in the cytosol. methionyl aminopeptidase, encoded by Photobacterium_phosphoreum_MAG_03__testmultiplegenomes.RAST.CDS.1181 or Photobacterium_phosphoreum_MAG_03__testmultiplegenomes.RAST.CDS.834 or (Photobacterium_phosphoreum_MAG_03__testmultiplegenomes.RAST.CDS.3896 or Photobacterium_phosphoreum_MAG_03__testmultiplegenomes.RAST.CDS.1025) or (Photobacterium_phosphoreum_MAG_03__testmultiplegenomes.RAST.CDS.2237 or Photobacterium_phosphoreum_MAG_03__testmultiplegenomes.RAST.CDS.2236).
- H2O + alaasp <=> L-Alanine + L-Aspartate in the cytosol. RXN0 6975c (EC 3.4.13.18), encoded by Photobacterium_phosphoreum_MAG_03__testmultiplegenomes.RAST.CDS.1181 or Photobacterium_phosphoreum_MAG_03__testmultiplegenomes.RAST.CDS.834 or (Photobacterium_phosphoreum_MAG_03__testmultiplegenomes.RAST.CDS.1025 or Photobacterium_phosphoreum_MAG_03__testmultiplegenomes.RAST.CDS.3896) or (Photobacterium_phosphoreum_MAG_03__testmultiplegenomes.RAST.CDS.2237 or Photobacterium_phosphoreum_MAG_03__testmultiplegenomes.RAST.CDS.2236).
- H2O + H+ + metala <=> L-Methionine + L-Alanine in the cytosol. methionyl aminopeptidase, encoded by Photobacterium_phosphoreum_MAG_03__testmultiplegenomes.RAST.CDS.1181 or Photobacterium_phosphoreum_MAG_03__testmultiplegenomes.RAST.CDS.834 or (Photobacterium_phosphoreum_MAG_03__testmultiplegenomes.RAST.CDS.3896 or Photobacterium_phosphoreum_MAG_03__testmultiplegenomes.RAST.CDS.1025) or (Photobacterium_phosphoreum_MAG_03__testmultiplegenomes.RAST.CDS.2236 or Photobacterium_phosphoreum_MAG_03__testmultiplegenomes.RAST.CDS.2237).
- H2O + alagln <=> L-Glutamine + L-Alanine in the cytosol. RXN0 6976c (EC 3.4.13.18), encoded by Photobacterium_phosphoreum_MAG_03__testmultiplegenomes.RAST.CDS.1181 or Photobacterium_phosphoreum_MAG_03__testmultiplegenomes.RAST.CDS.834 or (Photobacterium_phosphoreum_MAG_03__testmultiplegenomes.RAST.CDS.3896 or Photobacterium_phosphoreum_MAG_03__testmultiplegenomes.RAST.CDS.1025) or (Photobacterium_phosphoreum_MAG_03__testmultiplegenomes.RAST.CDS.2237 or Photobacterium_phosphoreum_MAG_03__testmultiplegenomes.RAST.CDS.2236).
- H2O + L-alanylglycine <=> L-Alanine + Glycine in the cytosol. RXN0 6977c (EC 3.4.13.18), encoded by Photobacterium_phosphoreum_MAG_03__testmultiplegenomes.RAST.CDS.1181 or Photobacterium_phosphoreum_MAG_03__testmultiplegenomes.RAST.CDS.834 or (Photobacterium_phosphoreum_MAG_03__testmultiplegenomes.RAST.CDS.3896 or Photobacterium_phosphoreum_MAG_03__testmultiplegenomes.RAST.CDS.1025) or (Photobacterium_phosphoreum_MAG_03__testmultiplegenomes.RAST.CDS.2236 or Photobacterium_phosphoreum_MAG_03__testmultiplegenomes.RAST.CDS.2237).
- H2O + L alaninylhistidine <=> L-Alanine + L-Histidine in the cytosol. RXN0 6978c (EC 3.4.13.18), encoded by Photobacterium_phosphoreum_MAG_03__testmultiplegenomes.RAST.CDS.1181 or Photobacterium_phosphoreum_MAG_03__testmultiplegenomes.RAST.CDS.834 or (Photobacterium_phosphoreum_MAG_03__testmultiplegenomes.RAST.CDS.1025 or Photobacterium_phosphoreum_MAG_03__testmultiplegenomes.RAST.CDS.3896) or (Photobacterium_phosphoreum_MAG_03__testmultiplegenomes.RAST.CDS.2236 or Photobacterium_phosphoreum_MAG_03__testmultiplegenomes.RAST.CDS.2237).
- H2O + L alaninylthreonine <=> L-Alanine + L-Threonine in the cytosol. methionyl aminopeptidase, encoded by Photobacterium_phosphoreum_MAG_03__testmultiplegenomes.RAST.CDS.1181 or Photobacterium_phosphoreum_MAG_03__testmultiplegenomes.RAST.CDS.834 or (Photobacterium_phosphoreum_MAG_03__testmultiplegenomes.RAST.CDS.3896 or Photobacterium_phosphoreum_MAG_03__testmultiplegenomes.RAST.CDS.1025) or (Photobacterium_phosphoreum_MAG_03__testmultiplegenomes.RAST.CDS.2237 or Photobacterium_phosphoreum_MAG_03__testmultiplegenomes.RAST.CDS.2236).
- H2O + L Glycinylmethionine <=> L-Methionine + Glycine in the cytosol. RXN0 6974c (EC 3.4.13.18), encoded by Photobacterium_phosphoreum_MAG_03__testmultiplegenomes.RAST.CDS.1181 or Photobacterium_phosphoreum_MAG_03__testmultiplegenomes.RAST.CDS.834 or (Photobacterium_phosphoreum_MAG_03__testmultiplegenomes.RAST.CDS.3896 or Photobacterium_phosphoreum_MAG_03__testmultiplegenomes.RAST.CDS.1025) or (Photobacterium_phosphoreum_MAG_03__testmultiplegenomes.RAST.CDS.2236 or Photobacterium_phosphoreum_MAG_03__testmultiplegenomes.RAST.CDS.2237).
- H2O + glyasp <=> L-Aspartate + Glycine in the cytosol. RXN0 6987c (EC 3.4.13.18), encoded by Photobacterium_phosphoreum_MAG_03__testmultiplegenomes.RAST.CDS.1181 or Photobacterium_phosphoreum_MAG_03__testmultiplegenomes.RAST.CDS.834 or (Photobacterium_phosphoreum_MAG_03__testmultiplegenomes.RAST.CDS.3896 or Photobacterium_phosphoreum_MAG_03__testmultiplegenomes.RAST.CDS.1025) or (Photobacterium_phosphoreum_MAG_03__testmultiplegenomes.RAST.CDS.2236 or Photobacterium_phosphoreum_MAG_03__testmultiplegenomes.RAST.CDS.2237).
- H2O + glyasn <=> Glycine + L-Asparagine in the cytosol. methionyl aminopeptidase, encoded by Photobacterium_phosphoreum_MAG_03__testmultiplegenomes.RAST.CDS.1181 or Photobacterium_phosphoreum_MAG_03__testmultiplegenomes.RAST.CDS.834 or (Photobacterium_phosphoreum_MAG_03__testmultiplegenomes.RAST.CDS.1025 or Photobacterium_phosphoreum_MAG_03__testmultiplegenomes.RAST.CDS.3896) or (Photobacterium_phosphoreum_MAG_03__testmultiplegenomes.RAST.CDS.2237 or Photobacterium_phosphoreum_MAG_03__testmultiplegenomes.RAST.CDS.2236).
- H2O + L glycinylglutamine <=> L-Glutamine + Glycine in the cytosol. RXN0 6983c (EC 3.4.13.18), encoded by Photobacterium_phosphoreum_MAG_03__testmultiplegenomes.RAST.CDS.1181 or Photobacterium_phosphoreum_MAG_03__testmultiplegenomes.RAST.CDS.834 or (Photobacterium_phosphoreum_MAG_03__testmultiplegenomes.RAST.CDS.3896 or Photobacterium_phosphoreum_MAG_03__testmultiplegenomes.RAST.CDS.1025) or (Photobacterium_phosphoreum_MAG_03__testmultiplegenomes.RAST.CDS.2236 or Photobacterium_phosphoreum_MAG_03__testmultiplegenomes.RAST.CDS.2237).
- H2O + Glycylleucine <=> Glycine + L-Leucine in the cytosol. Gly Leu aminopeptidase (EC 3.4.11.2), encoded by Photobacterium_phosphoreum_MAG_03__testmultiplegenomes.RAST.CDS.1181 or Photobacterium_phosphoreum_MAG_03__testmultiplegenomes.RAST.CDS.834 or (Photobacterium_phosphoreum_MAG_03__testmultiplegenomes.RAST.CDS.1025 or Photobacterium_phosphoreum_MAG_03__testmultiplegenomes.RAST.CDS.3896) or (Photobacterium_phosphoreum_MAG_03__testmultiplegenomes.RAST.CDS.2236 or Photobacterium_phosphoreum_MAG_03__testmultiplegenomes.RAST.CDS.2237).
- H2O + Glycylphenylalanine <=> Glycine + L-Phenylalanine in the cytosol. Gly Phe aminopeptidase (EC 3.4.11.2), encoded by Photobacterium_phosphoreum_MAG_03__testmultiplegenomes.RAST.CDS.1181 or Photobacterium_phosphoreum_MAG_03__testmultiplegenomes.RAST.CDS.834 or (Photobacterium_phosphoreum_MAG_03__testmultiplegenomes.RAST.CDS.3896 or Photobacterium_phosphoreum_MAG_03__testmultiplegenomes.RAST.CDS.1025) or (Photobacterium_phosphoreum_MAG_03__testmultiplegenomes.RAST.CDS.2236 or Photobacterium_phosphoreum_MAG_03__testmultiplegenomes.RAST.CDS.2237).
- H2O + glytyr <=> Glycine + L-Tyrosine in the cytosol. Gly Try aminopeptidase (EC 3.4.11.2), encoded by Photobacterium_phosphoreum_MAG_03__testmultiplegenomes.RAST.CDS.1181 or Photobacterium_phosphoreum_MAG_03__testmultiplegenomes.RAST.CDS.834 or (Photobacterium_phosphoreum_MAG_03__testmultiplegenomes.RAST.CDS.1025 or Photobacterium_phosphoreum_MAG_03__testmultiplegenomes.RAST.CDS.3896) or (Photobacterium_phosphoreum_MAG_03__testmultiplegenomes.RAST.CDS.2237 or Photobacterium_phosphoreum_MAG_03__testmultiplegenomes.RAST.CDS.2236).
- H2O + L-Methionine + Oxidized thioredoxin <=> Reduced thioredoxin + L-methionine-R-sulfoxide in the cytosol. L methionine thioredoxin disulfide S oxidoreductase L methionine R S oxide forming (EC 1.8.4.14), encoded by Photobacterium_phosphoreum_MAG_03__testmultiplegenomes.RAST.CDS.839.
- Adenosine 5'-phosphosulfate + Reduced thioredoxin => H+ + AMP + Sulfite + Oxidized thioredoxin in the cytosol. AMP sulfite thioredoxin disulfide oxidoreductaseadenosine 5 phosphosulfate forming (EC 1.8.4.10), encoded by Photobacterium_phosphoreum_MAG_03__testmultiplegenomes.RAST.CDS.2292.
- H2O + Oxidized thioredoxin + peptmet_L <=> Reduced thioredoxin + peptmetox_L in the cytosol. peptide methionine thioredoxin disulfide S oxidoreductase (EC 1.8.4.12), encoded by Photobacterium_phosphoreum_MAG_03__testmultiplegenomes.RAST.CDS.3076.
- O-Acetyl-L-serine + Thiosulfate + Reduced thioredoxin => H+ + Acetate + Sulfite + L-Cysteine + Oxidized thioredoxin in the cytosol. O3 acetyl L serine thiosulfate 2 amino 2 carboxyethyltransferase reducing L cysteine forming (EC 2.5.1.47, 2.5.1.49), encoded by Photobacterium_phosphoreum_MAG_03__testmultiplegenomes.RAST.CDS.3234.
- Reduced thioredoxin + L-Methionine Sulfoxide <=> H2O + L-Methionine + Oxidized thioredoxin in the cytosol. L methionine S oxide reductase (EC 1.8.4.5), encoded by Photobacterium_phosphoreum_MAG_03__testmultiplegenomes.RAST.CDS.997 or Photobacterium_phosphoreum_MAG_03__testmultiplegenomes.RAST.CDS.2038 or Photobacterium_phosphoreum_MAG_03__testmultiplegenomes.RAST.CDS.333.
- Hydrogen peroxide + Reduced thioredoxin => 2 H2O + Oxidized thioredoxin in the cytosol. hydrogen peroxide reductase thioredoxin (EC 1.11.1.-), encoded by Photobacterium_phosphoreum_MAG_03__testmultiplegenomes.RAST.CDS.4415.
- 3 Fumarate + Protoporphyrinogen IX <=> Protoporphyrin + 3 Succinate in the cytosol. protoporphyrinogen oxidase anaerobic (EC 1.3.3.4), encoded by Photobacterium_phosphoreum_MAG_03__testmultiplegenomes.RAST.CDS.1861.
- H2O + Glycerophosphoserine <=> H+ + L-Serine + Glycerol 3-phosphate in the cytosol. Glycerophosphodiester phosphodiesterase Glycerophosphoserine (EC 3.1.4.46), encoded by Photobacterium_phosphoreum_MAG_03__testmultiplegenomes.RAST.CDS.2646.
- H2O + 1-tetradecanoyl-sn-glycerol 3-phosphate <=> H+ + Glycerol 3-phosphate + Tetradecanoate (n-C14:0) in the cytosol. Lysophospholipase L1 2 acylglycerophosphotidate n C14 0 periplasm (EC 3.1.1.5), encoded by Photobacterium_phosphoreum_MAG_03__testmultiplegenomes.RAST.CDS.653 or Photobacterium_phosphoreum_MAG_03__testmultiplegenomes.RAST.CDS.1669 or Photobacterium_phosphoreum_MAG_03__testmultiplegenomes.RAST.CDS.955.
- H2O + 2-tetradecanoyl-sn-glycerol 3-phosphate <=> 2 H+ + Glycerol 3-phosphate + Tetradecanoate (n-C14:0) in the cytosol. Lysophospholipase L2 2 acylglycerophosphotidate n C14 0 (EC 3.1.1.5), encoded by Photobacterium_phosphoreum_MAG_03__testmultiplegenomes.RAST.CDS.955 or Photobacterium_phosphoreum_MAG_03__testmultiplegenomes.RAST.CDS.1669 or Photobacterium_phosphoreum_MAG_03__testmultiplegenomes.RAST.CDS.653.
- H2O + 2-hexadecanoyl-sn-glycerol 3-phosphate <=> 2 H+ + Glycerol 3-phosphate + Hexadecanoate (n-C16:0) in the cytosol. Lysophospholipase L2 2 acylglycerophosphotidate n C16 0 (EC 3.1.1.5), encoded by Photobacterium_phosphoreum_MAG_03__testmultiplegenomes.RAST.CDS.1669 or Photobacterium_phosphoreum_MAG_03__testmultiplegenomes.RAST.CDS.955 or Photobacterium_phosphoreum_MAG_03__testmultiplegenomes.RAST.CDS.653.
- H2O + 2-hexadec-9-enoyl-sn-glycerol 3-phosphate <=> 2 H+ + Glycerol 3-phosphate + Hexadecenoate (n-C16:1) in the cytosol. Lysophospholipase L2 2 acylglycerophosphotidate n C16 1 (EC 3.1.1.5), encoded by Photobacterium_phosphoreum_MAG_03__testmultiplegenomes.RAST.CDS.1669 or Photobacterium_phosphoreum_MAG_03__testmultiplegenomes.RAST.CDS.955 or Photobacterium_phosphoreum_MAG_03__testmultiplegenomes.RAST.CDS.653.
- H2O + 2-octadecanoyl-sn-glycerol 3-phosphate <=> 2 H+ + Glycerol 3-phosphate + Octadecanoate (n-C18:0) in the cytosol. Lysophospholipase L2 2 acylglycerophosphotidate n C18 0 (EC 3.1.1.5), encoded by Photobacterium_phosphoreum_MAG_03__testmultiplegenomes.RAST.CDS.653 or Photobacterium_phosphoreum_MAG_03__testmultiplegenomes.RAST.CDS.955 or Photobacterium_phosphoreum_MAG_03__testmultiplegenomes.RAST.CDS.1669.
- H2O + 2-octadec-11-enoyl-sn-glycerol 3-phosphate <=> 2 H+ + Glycerol 3-phosphate + Octadecenoate (n-C18:1) in the cytosol. Lysophospholipase L2 2 acylglycerophosphotidate n C18 1 (EC 3.1.1.5), encoded by Photobacterium_phosphoreum_MAG_03__testmultiplegenomes.RAST.CDS.653 or Photobacterium_phosphoreum_MAG_03__testmultiplegenomes.RAST.CDS.1669 or Photobacterium_phosphoreum_MAG_03__testmultiplegenomes.RAST.CDS.955.
- Glycerol 3-phosphate + CDP-1,2-didodecanoylglycerol <=> CMP + Phosphatidylglycerophosphate (didodecanoyl, n-C12:0) in the cytosol. Phosphatidylglycerol synthase n C12 0 (EC 2.7.8.5), encoded by Photobacterium_phosphoreum_MAG_03__testmultiplegenomes.RAST.CDS.4222.
- H2O + Phosphatidylglycerophosphate (didodecanoyl, n-C12:0) => H+ + Phosphate + Phosphatidylglycerol (didodecanoyl, n-C12:0) in the cytosol. phosphatidylglycerol phosphate phosphatase periplasm n C14 0 (EC 3.1.3.27), encoded by Photobacterium_phosphoreum_MAG_03__testmultiplegenomes.RAST.CDS.3179 or Photobacterium_phosphoreum_MAG_03__testmultiplegenomes.RAST.CDS.3795.
- Glycerol 3-phosphate + CDP-1,2-ditetradecanoylglycerol <=> CMP + Phosphatidylglycerophosphate (ditetradecanoyl, n-C14:0) in the cytosol. Phosphatidylglycerol synthase n C14 0 (EC 2.7.8.5), encoded by Photobacterium_phosphoreum_MAG_03__testmultiplegenomes.RAST.CDS.4222.
- H2O + Phosphatidylglycerophosphate (ditetradecanoyl, n-C14:0) => H+ + Phosphate + Phosphatidylglycerol (ditetradecanoyl, n-C14:0) in the cytosol. phosphatidylglycerol phosphate phosphatase periplasm n C14 0 (EC 3.1.3.27), encoded by Photobacterium_phosphoreum_MAG_03__testmultiplegenomes.RAST.CDS.3179 or Photobacterium_phosphoreum_MAG_03__testmultiplegenomes.RAST.CDS.3795.
- Glycerol 3-phosphate + CDP-1,2-ditetradec-7-enoylglycerol <=> CMP + Phosphatidylglycerophosphate (ditetradec-7-enoyl, n-C14:1) in the cytosol. Phosphatidylglycerol synthase n C14 1 (EC 2.7.8.5), encoded by Photobacterium_phosphoreum_MAG_03__testmultiplegenomes.RAST.CDS.4222.
- H2O + Phosphatidylglycerophosphate (ditetradec-7-enoyl, n-C14:1) => H+ + Phosphate + Phosphatidylglycerol (ditetradec-7-enoyl, n-C14:1) in the cytosol. phosphatidylglycerol phosphate phosphatase periplasm n C14 1 (EC 3.1.3.27), encoded by Photobacterium_phosphoreum_MAG_03__testmultiplegenomes.RAST.CDS.3179 or Photobacterium_phosphoreum_MAG_03__testmultiplegenomes.RAST.CDS.3795.
- Glycerol 3-phosphate + CDP-1,2-dihexadecanoylglycerol <=> CMP + Phosphatidylglycerophosphate (dihexadecanoyl, n-C16:0) in the cytosol. Phosphatidylglycerol synthase n C16 0 (EC 2.7.8.5), encoded by Photobacterium_phosphoreum_MAG_03__testmultiplegenomes.RAST.CDS.4222.
- H2O + Phosphatidylglycerophosphate (dihexadecanoyl, n-C16:0) => H+ + Phosphate + Phosphatidylglycerol (dihexadecanoyl, n-C16:0) in the cytosol. phosphatidylglycerol phosphate phosphatase periplasm n C16 0 (EC 3.1.3.27), encoded by Photobacterium_phosphoreum_MAG_03__testmultiplegenomes.RAST.CDS.3179 or Photobacterium_phosphoreum_MAG_03__testmultiplegenomes.RAST.CDS.3795.
- Phosphatidylglycerol (dihexadecanoyl, n-C16:0) + alipp <=> H+ + 2-Acyl-sn-glycero-3-phosphoglycerol (n-C16:0) + lipp in the cytosol. apolipoprotein N acyltransferase phosphatidylglycerol periplasm, encoded by Photobacterium_phosphoreum_MAG_03__testmultiplegenomes.RAST.CDS.4433.
- ATP + Hexadecanoate (n-C16:0) + 2-Acyl-sn-glycero-3-phosphoglycerol (n-C16:0) => H+ + Diphosphate + AMP + Phosphatidylglycerol (dihexadecanoyl, n-C16:0) in the cytosol. 2 acyl glycerophospho glycerol acyltransferase n C16 0 (EC 2.3.1.40), encoded by Photobacterium_phosphoreum_MAG_03__testmultiplegenomes.RAST.CDS.3100 or Photobacterium_phosphoreum_MAG_03__testmultiplegenomes.RAST.CDS.2877.
- H2O + 2-Acyl-sn-glycero-3-phosphoglycerol (n-C16:0) <=> H+ + Hexadecanoate (n-C16:0) + Glycerophosphoglycerol in the cytosol. Lysophospholipase L2 2 acylglycerophosphoglycerol n C16 0 (EC 3.1.1.5), encoded by Photobacterium_phosphoreum_MAG_03__testmultiplegenomes.RAST.CDS.653 or Photobacterium_phosphoreum_MAG_03__testmultiplegenomes.RAST.CDS.1669 or Photobacterium_phosphoreum_MAG_03__testmultiplegenomes.RAST.CDS.955.
- H2O + 1-Acyl-sn-glycero-3-phosphoglycerol (n-C14:0) <=> H+ + Tetradecanoate (n-C14:0) + Glycerophosphoglycerol in the cytosol. Lysophospholipase L1 2 acylglycerophosphoglycerol n C14 0 periplasm (EC 3.1.1.5), encoded by Photobacterium_phosphoreum_MAG_03__testmultiplegenomes.RAST.CDS.653 or Photobacterium_phosphoreum_MAG_03__testmultiplegenomes.RAST.CDS.955 or Photobacterium_phosphoreum_MAG_03__testmultiplegenomes.RAST.CDS.1669.
- H2O + 1-Acyl-sn-glycero-3-phosphoglycerol (n-C14:1) <=> H+ + Tetradecenoate (n-C14:1) + Glycerophosphoglycerol in the cytosol. Lysophospholipase L1 2 acylglycerophosphoglycerol n C14 1 periplasm (EC 3.1.1.5), encoded by Photobacterium_phosphoreum_MAG_03__testmultiplegenomes.RAST.CDS.1669 or Photobacterium_phosphoreum_MAG_03__testmultiplegenomes.RAST.CDS.955 or Photobacterium_phosphoreum_MAG_03__testmultiplegenomes.RAST.CDS.653.
- H2O + 1-Acyl-sn-glycero-3-phosphoglycerol (n-C16:0) <=> H+ + Hexadecanoate (n-C16:0) + Glycerophosphoglycerol in the cytosol. Lysophospholipase L1 2 acylglycerophosphoglycerol n C16 0 periplasm (EC 3.1.1.5), encoded by Photobacterium_phosphoreum_MAG_03__testmultiplegenomes.RAST.CDS.955 or Photobacterium_phosphoreum_MAG_03__testmultiplegenomes.RAST.CDS.1669 or Photobacterium_phosphoreum_MAG_03__testmultiplegenomes.RAST.CDS.653.
- H2O + 1-Acyl-sn-glycero-3-phosphoglycerol (n-C16:1) <=> H+ + Hexadecenoate (n-C16:1) + Glycerophosphoglycerol in the cytosol. Lysophospholipase L1 2 acylglycerophosphoglycerol n C16 1 periplasm (EC 3.1.1.5), encoded by Photobacterium_phosphoreum_MAG_03__testmultiplegenomes.RAST.CDS.653 or Photobacterium_phosphoreum_MAG_03__testmultiplegenomes.RAST.CDS.955 or Photobacterium_phosphoreum_MAG_03__testmultiplegenomes.RAST.CDS.1669.
- H2O + 1-Acyl-sn-glycero-3-phosphoglycerol (n-C18:0) <=> H+ + Octadecanoate (n-C18:0) + Glycerophosphoglycerol in the cytosol. Lysophospholipase L1 2 acylglycerophosphoglycerol n C18 0 periplasm (EC 3.1.1.5), encoded by Photobacterium_phosphoreum_MAG_03__testmultiplegenomes.RAST.CDS.653 or Photobacterium_phosphoreum_MAG_03__testmultiplegenomes.RAST.CDS.1669 or Photobacterium_phosphoreum_MAG_03__testmultiplegenomes.RAST.CDS.955.
- H2O + 1-Acyl-sn-glycero-3-phosphoglycerol (n-C18:1) <=> H+ + Octadecenoate (n-C18:1) + Glycerophosphoglycerol in the cytosol. Lysophospholipase L1 2 acylglycerophosphoglycerol n C18 1 periplasm (EC 3.1.1.5), encoded by Photobacterium_phosphoreum_MAG_03__testmultiplegenomes.RAST.CDS.1669 or Photobacterium_phosphoreum_MAG_03__testmultiplegenomes.RAST.CDS.955 or Photobacterium_phosphoreum_MAG_03__testmultiplegenomes.RAST.CDS.653.
- H2O + 2-Acyl-sn-glycero-3-phosphoglycerol (n-C14:0) <=> H+ + Tetradecanoate (n-C14:0) + Glycerophosphoglycerol in the cytosol. Lysophospholipase L2 2 acylglycerophosphoglycerol n C14 0 (EC 3.1.1.5), encoded by Photobacterium_phosphoreum_MAG_03__testmultiplegenomes.RAST.CDS.653 or Photobacterium_phosphoreum_MAG_03__testmultiplegenomes.RAST.CDS.1669 or Photobacterium_phosphoreum_MAG_03__testmultiplegenomes.RAST.CDS.955.
- H2O + 2-Acyl-sn-glycero-3-phosphoglycerol (n-C16:1) <=> H+ + Hexadecenoate (n-C16:1) + Glycerophosphoglycerol in the cytosol. Lysophospholipase L2 2 acylglycerophosphoglycerol n C16 1 (EC 3.1.1.5), encoded by Photobacterium_phosphoreum_MAG_03__testmultiplegenomes.RAST.CDS.955 or Photobacterium_phosphoreum_MAG_03__testmultiplegenomes.RAST.CDS.1669 or Photobacterium_phosphoreum_MAG_03__testmultiplegenomes.RAST.CDS.653.
- H2O + 2-Acyl-sn-glycero-3-phosphoglycerol (n-C18:0) <=> H+ + Octadecanoate (n-C18:0) + Glycerophosphoglycerol in the cytosol. Lysophospholipase L2 2 acylglycerophosphoglycerol n C18 0 (EC 3.1.1.5), encoded by Photobacterium_phosphoreum_MAG_03__testmultiplegenomes.RAST.CDS.653 or Photobacterium_phosphoreum_MAG_03__testmultiplegenomes.RAST.CDS.955 or Photobacterium_phosphoreum_MAG_03__testmultiplegenomes.RAST.CDS.1669.
- H2O + 2-Acyl-sn-glycero-3-phosphoglycerol (n-C18:1) <=> H+ + Octadecenoate (n-C18:1) + Glycerophosphoglycerol in the cytosol. Lysophospholipase L2 2 acylglycerophosphoglycerol n C18 1 (EC 3.1.1.5), encoded by Photobacterium_phosphoreum_MAG_03__testmultiplegenomes.RAST.CDS.1669 or Photobacterium_phosphoreum_MAG_03__testmultiplegenomes.RAST.CDS.955 or Photobacterium_phosphoreum_MAG_03__testmultiplegenomes.RAST.CDS.653.
- ATP + Octadecenoate (n-C18:1) + 2-Acyl-sn-glycero-3-phosphoethanolamine (n-C18:1) => H+ + Diphosphate + AMP + Phosphatidylethanolamine (dioctadec-11-enoyl, n-C18:1) in the cytosol. 2 acyl glycerophospho ethanolamine acyltransferase n C18 1 (EC 2.3.1.40), encoded by Photobacterium_phosphoreum_MAG_03__testmultiplegenomes.RAST.CDS.2877 or Photobacterium_phosphoreum_MAG_03__testmultiplegenomes.RAST.CDS.3100.
- ATP + Octadecenoate (n-C18:1) + 2-Acyl-sn-glycero-3-phosphoglycerol (n-C18:1) => H+ + Diphosphate + AMP + Phosphatidylglycerol (dioctadec-11-enoyl, n-C18:1) in the cytosol. 2 acyl glycerophospho glycerol acyltransferase n C18 1 (EC 2.3.1.40), encoded by Photobacterium_phosphoreum_MAG_03__testmultiplegenomes.RAST.CDS.3100 or Photobacterium_phosphoreum_MAG_03__testmultiplegenomes.RAST.CDS.2877.